A KEGG organism pathway
Organism: Streptomyces citrinus (Prokaryotes > Bacteria > Actinomycetota > Streptomyces)
Genes are placed on KEGG's reference pathway by orthology. The organism may not use every step.
Only part of this genome's gene assignments is listed here.

## Reactions
- 4-Hydroxy-2-oxopentanoate => Pyruvate + Acetaldehyde. Acetaldehyde + Pyruvate <=> 4-Hydroxy-2-oxopentanoate (R00750, EC 4.1.3.39). Catalysed by 4-hydroxy 2-oxovalerate aldolase: dmpG (V2W30_00415).

Name of this pathway: Dioxin degradation - Streptomyces citrinus
KEGG pathway scit00621
Class: Metabolism > Xenobiotics biodegradation and metabolism
